PpGpp biosynthesis in Ureibacillus antri

Class: Purine metabolism. Proteins placed by automatic annotation (unreviewed entries).

Sub-pathway: ppGpp from GTP
Step 1 of 2: GTP diphosphokinase (EC 2.7.6.5). Genes: EK386_01480 (A0A3S0P6N5)
  GTP + ATP = guanosine 3'-diphosphate 5'-triphosphate + AMP [RHEA:22088]

Not placed at a step:
Other members. Genes: EK386_07150 (A0A432LDE9)
